L-histidine degradation into L-glutamate in Leucopsar rothschildi

Class: Amino-acid degradation. Proteins placed by automatic annotation (unreviewed entries).

Sub-pathway: N-formimidoyl-L-glutamate from L-histidine
Step 3 of 3: imidazolonepropionase (EC 3.5.2.7). Genes: Amdhd1 (LEUROT_R04027, A0A7K8ERV3)
  4-imidazolone-5-propanoate + H2O = N-formimidoyl-L-glutamate [RHEA:23660]
